Pathway: Vitamin digestion and absorption - Macadamia integrifolia (macadamia nut)
KEGG pathway ming04977
Organism: Macadamia integrifolia (macadamia nut) (Eukaryotes > Plants > Eudicots > Protea family)
The steps and any description are KEGG's general ones. This genome's genes are matched to them by orthology.
Class: Organismal Systems > Digestive system

Vitamins are a diverse and chemically unrelated group of organic substances that share a common feature of being essential for normal health and well-being. They catalyze numerous biochemical reactions. Because humans and other mammals cannot synthesize these compounds (except for some synthesis of niacin), they must obtain them from exogenous sources via intestinal absorption. Vitamins are classified based on their solubility in water or fat. Most of the water-soluble vitamins are transported across the small intestinal membrane by carrier-mediated mechanisms, but vitamin B12, cobalamin, is transported by a receptor-mediated mechanism. Intestinal absorption of fat-soluble vitamins requires all of the processes needed for fat absorption. After digestion, these vitamins and the products of pancreatic hydrolysis of triglycerides (TG) are emulsified by bile salts to form mixed micelles which are taken up by intestinal enterocytes and incorporated into chylomicrons (CM). CM are then secreted into the lymphatic system, and finally moves into the plasma.

## Genes
* 122062416: LIMR family protein At5g01460 [K14617]
* 122090097: LIMR family protein At5g01460-like [K14617]
* 122059706: thiamine transporter 1-like isoform X1 [K14610]
